Urate degradation in Vibrio gigantis

Class: Purine metabolism. Proteins placed by automatic annotation (unreviewed entries).

Sub-pathway: (S)-allantoin from urate
Step 3 of 3: 2-oxo-4-hydroxy-4-carboxy-5-ureidoimidazoline decarboxylase (EC 4.1.1.97). Genes: uraD (F4W18_03050, A0A5M9P5U5)
  5-hydroxy-2-oxo-4-ureido-2,5-dihydro-1H-imidazole-5-carboxylate + H(+) = (S)-allantoin + CO2 [RHEA:26301]
